A KEGG organism pathway
Organism: Myxococcus stipitatus (Prokaryotes > Bacteria > Myxococcota > Myxococcus)
Projected from a reference pathway through KEGG orthologs, so not all of it need apply to this organism.
Only part of this genome's gene assignments is listed here.

[Reactions]
  L-Methionine => S-Adenosyl-L-methionine. Orthophosphate + Diphosphate + S-Adenosyl-L-methionine <=> ATP + L-Methionine + H2O (R00177, EC 2.5.1.6). Catalysed by S-adenosylmethionine synthetase: MYSTI_07130.
  cis-beta-D-Glucosyl-2-hydroxycinnamate => cis-2-Hydroxycinnamate. cis-beta-D-Glucosyl-2-hydroxycinnamate + H2O <=> cis-2-Hydroxycinnamate + D-Glucose (R04998, EC 3.2.1.21). Catalysed by beta-glucosidase: MYSTI_06923.

This pathway is Biosynthesis of various plant secondary metabolites - Myxococcus stipitatus.
KEGG pathway msd00999
Class: Metabolism > Biosynthesis of other secondary metabolites
